EMBL GEMs Treponema brennaborense DSM 12168: Fatty acid synthesis
Organism: Treponema brennaborense DSM 12168
4 reactions and 2 genes.
The model file names no subsystems; reactions are grouped by the subsystem or pathway that their identifiers have in BiGG, VMH, KEGG or MetaCyc, so a group may be only a fragment of its pathway.

1. Fatty acid biosynthesis (n-C10:0)
   Acetoacetyl-ACP + 11 H+ + 3 Malonyl-[acyl-carrier protein] + 8 NADPH => 3 Acyl carrier protein + 3 CO2 + Decanoyl-ACP (n-C10:0ACP) + 4 H2O + 8 NADP+  (cytosol)

2. B-ketoacyl synthetase (octadecanoate), EC 2.3.1.41
   Acetyl-CoA + 23 H+ + 8 Malonyl-CoA + 16 NADPH => 8 CO2 + 9 CoA + 7 H2O + 16 NADP+ + Octadecanoate (n-C18:0)  (cytosol)
   Genes: WP_013759270.1 and WP_052296146.1

3. B-ketoacyl synthetase (n-C18:1)
   Acetyl-CoA + 22 H+ + 8 Malonyl-CoA + 15 NADPH => 8 CO2 + 9 CoA + 7 H2O + 15 NADP+ + Octadecenoate (n-C18:1)  (cytosol)
   Genes: WP_013759270.1 and WP_052296146.1

4. B-ketoacyl synthetase (n-C16:1)
   Acetyl-CoA + 19 H+ + 7 Malonyl-CoA + 13 NADPH => 7 CO2 + 8 CoA + 6 H2O + Hexadecenoate (n-C16:1) + 13 NADP+  (cytosol)
   Genes: WP_013759270.1 and WP_052296146.1